Organism: Schizosaccharomyces japonicus yFS275. Proteins placed by automatic annotation (unreviewed entries).

Sub-pathway: dUMP from dCTP (dUTP route)
Step 2 of 2: dUTP diphosphatase (EC 3.6.1.23). Genes: dut1 (SJAG_04487, B6K6Y6)
  dUTP + H2O = dUMP + diphosphate + H(+) [RHEA:10248]

Pathway: dUMP biosynthesis (pyrimidine metabolism) in Schizosaccharomyces japonicus yFS275.
